Selenocysteinyl-tRNA(Sec) biosynthesis in Pseudomonas spelaei

Class: Aminoacyl-tRNA biosynthesis. Proteins placed by automatic annotation (unreviewed entries).

Sub-pathway: L-seryl-tRNA(Sec) from L-serine and tRNA(Sec)
Step 1 of 1: serine--tRNA ligase (EC 6.1.1.11). Genes: serS (GNF76_15420, A0A6I3WCW8)
  tRNA(Ser) + L-serine + ATP = L-seryl-tRNA(Ser) + AMP + diphosphate + H(+) [RHEA:12292]
  tRNA(Sec) + L-serine + ATP = L-seryl-tRNA(Sec) + AMP + diphosphate + H(+) [RHEA:42580]
